MapMan bin: Photosynthesis > photophosphorylation > chlororespiration > NADH dehydrogenase-like (NDH) complex > assembly and maintenance > assembly factor (PQL3)
Species: Medicago truncatula
Database: MapMan bin assignment (PLAZA 5.0)
Identifier: 1.1.8.1.6.11
Parent bin: Photosynthesis > photophosphorylation > chlororespiration > NADH dehydrogenase-like (NDH) complex > assembly and maintenance

Genes assigned to this bin (1):
- Medtr3g064070
